Protein modification > phosphorylation > protein kinase (BUD32)
Musa acuminata, MapMan bin assignment (PLAZA 5.0)

Identifier: 18.4.9
Parent bin: Protein modification > phosphorylation

Genes assigned to this bin (1):
- Ma07_g27280
